DNA replication in Pseudomonas karstica

Class: Genetic information processing. Proteins placed by automatic annotation (unreviewed entries).

Member: ribonucleoside-diphosphate reductase (EC 1.17.4.1). Genes: GIR22_25205 (A0A7X2RXT8)
  a 2'-deoxyribonucleoside 5'-diphosphate + [thioredoxin]-disulfide + H2O = a ribonucleoside 5'-diphosphate + [thioredoxin]-dithiol [RHEA:23252]
Other members. Genes: GIR22_25795 (A0A7X2V045)
